Natural killer cell mediated cytotoxicity - Odocoileus virginianus (white-tailed deer)
KEGG pathway ovr04650
Organism: Odocoileus virginianus (white-tailed deer) (Eukaryotes > Animals > Mammals > Artiodactyla)
Derived from the reference map by orthology, which does not show that the pathway is active here.
Class: Organismal Systems > Immune system

Interactions and regulation (reference wiring, genes placed by orthology)
  The complex of 110134639 [KLRD1]/110134642 [KLRD1] + 110141252 [KLRC1]/110149164 [KLRC1]/110149165 [KLRC1] activates PTPN6 and PTPN11/110124975 [PTPN11].
  PTPN11/110124975 [PTPN11] inhibits VAV3/VAV2/VAV1, LCP2 and LAT/LAT2 by dephosphorylation.
  LCP2 activates GRB2.
  GRB2 activates SOS2/SOS1.
  SOS2/SOS1 activates HRAS/KRAS/NRAS.
  HRAS/KRAS/NRAS activates BRAF/RAF1/ARAF.
  BRAF/RAF1/ARAF activates MAP2K1/MAP2K2 by phosphorylation.
  MAP2K1/MAP2K2 activates MAPK3/MAPK1/110134021 [ERK] by phosphorylation.
  MAPK3/MAPK1/110134021 [ERK] acts indirectly on TNF, CSF2 and IFNG.
  IFNG activates IFNGR1/IFNGR2 and IFNAR1/IFNGR1/IFNGR2.
  IFNGR1/IFNGR2 acts indirectly on FAS.
  IFNAR1/IFNGR1/IFNGR2 acts indirectly on TNFSF10.
  VAV3/VAV2/VAV1 activates RAC1/RAC2/RAC3.
  RAC1/RAC2/RAC3 activates PAK1.
  PAK1 activates MAP2K1/MAP2K2 by phosphorylation.
  LAT/LAT2 activates GRB2.
  PTPN6 inhibits VAV3/VAV2/VAV1, LCP2 and LAT/LAT2 by dephosphorylation.
  ICAM2/110142913 [ICAM1]/139029627 [ICAM2] activates the complex of ITGAL + ITGB2.
  ICAM2/110142913 [ICAM1]/139029627 [ICAM2] activates the complex of ITGB2 + ITGAL.
  The complex of ITGB2 + ITGAL activates PTK2B and VAV3/VAV2/VAV1.
  PTK2B activates RAC1/RAC2/RAC3.
  LCK activates TYROBP by phosphorylation.
  TYROBP activates ZAP70 and SYK.
  TYROBP binds 110134639 [KLRD1]/110134642 [KLRD1].
  SYK activates PIK3CA group (PIK3CA, PIK3CD, PIK3R3, PIK3R2, PIK3R1) and SHC1 group (SHC1, SHC2, SHC3, SHC4).
  SYK activates LCP2, LAT/LAT2 and LAT by phosphorylation.
  SHC1 group activates GRB2.
  PIK3CA group activates RAC1/RAC2/RAC3.
  LAT activates GRB2 and PLCG1/PLCG2.
  ZAP70 activates PIK3CA group and SHC1 group.
  ZAP70 activates LCP2, LAT/LAT2 and LAT by phosphorylation.
  SH3BP2 binds VAV3/VAV2/VAV1 and PLCG1/PLCG2.
  PLCG1/PLCG2 activates VAV3/VAV2/VAV1.
  FYN activates TYROBP, FCER1G and CD247 by phosphorylation.
  CD247 activates ZAP70 and SYK.
  CD247 binds NCR1, 110125746 [FCGR3] and NCR3.
  FCER1G activates ZAP70 and SYK.
  FCER1G binds NCR1, 110125746 [FCGR3] and NCR3.
  RAET1E/139032556 [RAET1] activates KLRK1.
  MICA/110123260 [MIC] activates KLRK1.
  CD48 activates CD244.
  CD244 activates SH2D1B, SH2D1A and LAT.
  SH2D1A activates FYN.
  FYN activates CD244 by phosphorylation.
  HCST activates PLCG1/PLCG2, PIK3CA group and GRB2.
  HCST binds KLRK1.
  PPP3CA group (PPP3CA, PPP3CB, PPP3CC, PPP3R2, PPP3R1) activates NFATC2/NFATC1 by dephosphorylation.
  NFATC2/NFATC1 acts indirectly on TNF and CSF2.
  IFNG group (IFNG, 139033697 [IFNA], 139033705 [IFNA], 110122128 [IFNB], 110122129 [IFNB], 139039507 [IFNB]) activates IFNAR1/IFNGR1/IFNGR2.
  FASLG activates FAS.
  110152646 [GZMB] activates CASP3 and BID.

Genes
  PIK3CA (110128409): phosphatidylinositol-4,5-bisphosphate 3-kinase catalytic subunit alpha/beta/delta [K00922; EC 2.7.1.153]
  PIK3CD (110133401): phosphatidylinositol-4,5-bisphosphate 3-kinase catalytic subunit alpha/beta/delta [K00922; EC 2.7.1.153]
  PLCG1 (110122277): phosphatidylinositol phospholipase C, gamma-1 [K01116; EC 3.1.4.11]
  110152646: granzyme B [K01353; EC 3.4.21.79]
  CASP3 (110148264): caspase 3 [K02187; EC 3.4.22.56]
  PIK3R3 (110127085): phosphoinositide-3-kinase regulatory subunit alpha/beta/delta [K02649]
  PIK3R2 (110131686): phosphoinositide-3-kinase regulatory subunit alpha/beta/delta [K02649]
  PIK3R1 (110151992): phosphoinositide-3-kinase regulatory subunit alpha/beta/delta [K02649]
  PRKCA (110126191): classical protein kinase C alpha type [K02677; EC 2.7.11.13]
  HRAS (110149624): GTPase HRas [K02833]
  SOS2 (110141951): son of sevenless [K03099]
  SOS1 (110144117): son of sevenless [K03099]
  TNF (110146721): tumor necrosis factor superfamily, member 2 [K03156]
  PPP3CA (110131528): serine/threonine-protein phosphatase 2B catalytic subunit [K04348; EC 3.1.3.16]
  PPP3CB (110138249): serine/threonine-protein phosphatase 2B catalytic subunit [K04348; EC 3.1.3.16]
  PPP3CC (110141186): serine/threonine-protein phosphatase 2B catalytic subunit [K04348; EC 3.1.3.16]
  GRB2 (110132416): growth factor receptor-bound protein 2 [K04364]
  BRAF (110140778): B-Raf proto-oncogene serine/threonine-protein kinase [K04365; EC 2.7.11.1]
  RAF1 (110124147): RAF proto-oncogene serine/threonine-protein kinase [K04366; EC 2.7.11.1]
  MAP2K1 (110126920): mitogen-activated protein kinase kinase 1 [K04368; EC 2.7.12.2]
  MAP2K2 (110138343): mitogen-activated protein kinase kinase 2 [K04369; EC 2.7.12.2]
  MAPK3 (110131754): mitogen-activated protein kinase 1/3 [K04371; EC 2.7.11.24]
  110134021: mitogen-activated protein kinase 1/3 [K04371; EC 2.7.11.24]
  MAPK1 (110147721): mitogen-activated protein kinase 1/3 [K04371; EC 2.7.11.24]
  FASLG (110142995): (RefSeq) tumor necrosis factor ligand superfamily member 6 [K04389]
  FAS (110138638): (RefSeq) tumor necrosis factor receptor superfamily member 6 isoform X1 [K04390]
  RAC1 (110144425): Ras-related C3 botulinum toxin substrate 1 [K04392]
  PAK1 (110151733): p21-activated kinase 1 [K04409; EC 2.7.11.1]
  NFATC1 (110126137): nuclear factor of activated T-cells, cytoplasmic 1 [K04446]
  IFNG (110129984): interferon gamma [K04687]
  TNFSF10 (110128703): (RefSeq) tumor necrosis factor ligand superfamily member 10 isoform X1 [K04721]
  BID (110139009): BH3 interacting domain death agonist [K04726]
  IFNAR1 (110133971): interferon receptor 1 [K05130]
  IFNGR1 (110130249): (RefSeq) interferon gamma receptor 1 isoform X1 [K05132]
  IFNGR2 (110133972): interferon gamma receptor 2 [K05133]
  139033697: interferon alpha-1 [K05414]
  139033705: interferon alpha-1-like [K05414]
  110122128: interferon beta-2-like [K05415]
  110122129: interferon beta-2-like [K05415]
  139039507: interferon beta-2-like [K05415]
  CSF2 (110146215): granulocyte-macrophage colony-stimulating factor [K05427]
  PTPN6 (110128140): tyrosine-protein phosphatase non-receptor type 6 [K05697; EC 3.1.3.48]
  FYN (110135382): tyrosine-protein kinase Fyn [K05703; EC 2.7.10.2]
  ITGAL (110142445): (RefSeq) integrin alpha-L isoform X1 [K05718]
  VAV3 (110122172): guanine nucleotide exchange factor VAV [K05730]
  VAV2 (110149892): guanine nucleotide exchange factor VAV [K05730]
  VAV1 (110152977): guanine nucleotide exchange factor VAV [K05730]
  SYK (110137803): spleen tyrosine kinase [K05855; EC 2.7.10.2]
  LCK (110138784): lymphocyte cell-specific protein tyrosine kinase [K05856; EC 2.7.10.2]
  PLCG2 (110150980): phosphatidylinositol phospholipase C, gamma-2 [K05859; EC 3.1.4.11]
  PTK2B (110123709): focal adhesion kinase 2 [K05871; EC 2.7.10.2]
  PPP3R2 (110127427): serine/threonine-protein phosphatase 2B regulatory subunit [K06268]
  PPP3R1 (110128066): serine/threonine-protein phosphatase 2B regulatory subunit [K06268]
  SHC1 (110149767): SHC-transforming protein 1 [K06279]
  CD247 (110134615): (RefSeq) T-cell surface glycoprotein CD3 zeta chain isoform X1 [K06453]
  110125746: low affinity immunoglobulin gamma Fc region receptor III-A-like isoform X2 [K06463]
  ITGB2 (110125845): (RefSeq) integrin beta-2 [K06464]
  CD48 (110152101): (RefSeq) CD48 antigen [K06479]
  110142913: intercellular adhesion molecule 1 isoform X2 [K06490]
  110134639: natural killer cells antigen CD94-like [K06516]
  110134642: natural killer cells antigen CD94-like isoform X1 [K06516]
  ICAM2 (110144925): (RefSeq) intercellular adhesion molecule 2 isoform X1 [K06523]
  139029627: intercellular adhesion molecule 2-like [K06523]
  110141252: NKG2-A\/NKG2-B type II integral membrane protein-like [K06541]
  110149164: NKG2-A\/NKG2-B type II integral membrane protein-like [K06541]
  110149165: NKG2-A\/NKG2-B type II integral membrane protein-like [K06541]
  CD244 (110134661): (RefSeq) natural killer cell receptor 2B4 isoform X1 [K06582]
  KLRK1 (110122097): (RefSeq) NKG2-D type II integral membrane protein isoform X1 [K06728]
  NCR1 (110134906): (RefSeq) natural cytotoxicity triggering receptor 1 isoform X1 [K06741]
  NCR3 (110139396): (RefSeq) natural cytotoxicity triggering receptor 3 isoform X1 [K06743]
  110124975: tyrosine-protein phosphatase non-receptor type 11 [K07293; EC 3.1.3.48]
  PTPN11 (110144284): tyrosine-protein phosphatase non-receptor type 11 [K07293; EC 3.1.3.48]
  ZAP70 (110145456): tyrosine-protein kinase ZAP-70 [K07360; EC 2.7.10.2]
  LCP2 (110125776): lymphocyte cytosolic protein 2 [K07361]
  LAT (110152731): linker for activation of T cells family member 1 [K07362]
  PRF1 (110127267): perforin 1 [K07818]
  KRAS (110147304): GTPase KRas [K07827]
  NRAS (110126290): GTPase NRas [K07828]
  RAC2 (110128766): Ras-related C3 botulinum toxin substrate 2 [K07860]
  RAC3 (110145957): Ras-related C3 botulinum toxin substrate 3 [K07861]
  FCER1G (110146299): high affinity immunoglobulin epsilon receptor subunit gamma [K07983]
  SH3BP2 (110135034): SH3-domain binding protein 2 [K07984]
  110123260: MHC class I-related protein [K07985]
  MICA (139031565): MHC class I-related protein [K07985]
  139032556: retinoic acid early transcript 1 [K07987]
  RAET1E (139032987): retinoic acid early transcript 1 [K07987]
  HCST (110123687): hematopoietic cell signal transducer [K07988]
  SH2D1B (110125754): SH2 domain-containing protein 1B [K07989]
  SH2D1A (110142014): SH2 domain-containing protein 1A [K07990]
  TYROBP (110123629): TYRO protein tyrosine kinase binding protein [K07992]
  ARAF (110148464): A-Raf proto-oncogene serine/threonine-protein kinase [K08845; EC 2.7.11.1]
  NFATC2 (110134368): nuclear factor of activated T-cells, cytoplasmic 2 [K17332]
  SHC2 (110142284): SHC-transforming protein 2 [K17447]
  SHC3 (110147051): SHC-transforming protein 3 [K17448]
  SHC4 (110135943): SHC-transforming protein 4 [K17449]
  PRKCB (110128474): classical protein kinase C beta type [K19662; EC 2.7.11.13]
  PRKCG (110145265): classical protein kinase C gamma type [K19663; EC 2.7.11.13]
  LAT2 (110139220): linker for activation of T-cells family member 2 [K26356]
